UDP-alpha-D-glucuronate biosynthesis in Bifidobacterium merycicum

Class: Nucleotide-sugar biosynthesis. Proteins placed by automatic annotation (unreviewed entries).

Sub-pathway: UDP-alpha-D-glucuronate from UDP-alpha-D-glucose
Step 1 of 1: UDP-glucose 6-dehydrogenase (EC 1.1.1.22). Genes: BMERY_1715 (A0A087BF26)
  UDP-alpha-D-glucose + 2 NAD(+) + H2O = UDP-alpha-D-glucuronate + 2 NADH + 3 H(+) [RHEA:23596]
